# Protein biosynthesis > ribosome biogenesis > large ribosomal subunit (LSU) > LSU processome > pre-60S ribosomal subunit nuclear assembly > assembly factor (SSF1)

Organism: Chenopodium quinoa
Source: MapMan bin assignment (PLAZA 5.0)

Genes assigned to this bin (2):
- AUR62033145
- LOC110727862 (peter Pan-like protein)

Identifier: 17.1.2.2.1.1
Parent bin: Protein biosynthesis > ribosome biogenesis > large ribosomal subunit (LSU) > LSU processome > pre-60S ribosomal subunit nuclear assembly
